Heme A biosynthesis in Mesorhizobium australicum WSM2073

Class: Porphyrin-containing compound metabolism. Proteins placed by automatic annotation (unreviewed entries).

Sub-pathway: heme A from heme O
Step 1 of 1: heme a synthase (EC 1.17.99.9). Genes: ctaA (Mesau_04497, L0KQ94)
  Fe(II)-heme o + 2 A + H2O = Fe(II)-heme a + 2 AH2 [RHEA:63388]
